Organism: Fulvimonas soli. Proteins placed by automatic annotation (unreviewed entries).

Sub-pathway: chorismate from D-erythrose 4-phosphate and phosphoenolpyruvate
Step 1 of 7: 3-deoxy-7-phosphoheptulonate synthase (EC 2.5.1.54). Genes: C7456_10581 (A0A316I809)
  D-erythrose 4-phosphate + phosphoenolpyruvate + H2O = 7-phospho-2-dehydro-3-deoxy-D-arabino-heptonate + phosphate [RHEA:14717]
Step 2 of 7: 3-dehydroquinate synthase (EC 4.2.3.4). Genes: aroB (C7456_11019, A0A316HTK2)
  7-phospho-2-dehydro-3-deoxy-D-arabino-heptonate = 3-dehydroquinate + phosphate [RHEA:21968]
Step 3 of 7: 3-dehydroquinate dehydratase (EC 4.2.1.10). Genes: aroQ (C7456_10760, A0A316I115)
  3-dehydroquinate = 3-dehydroshikimate + H2O [RHEA:21096]
Step 4 of 7: shikimate dehydrogenase (NADP(+)) (EC 1.1.1.25). Genes: aroE (C7456_102254, A0A316IHB1)
  shikimate + NADP(+) = 3-dehydroshikimate + NADPH + H(+) [RHEA:17737]
Step 5 of 7: shikimate kinase (EC 2.7.1.71). Genes: aroK (C7456_11020, A0A316I2U1)
  shikimate + ATP = 3-phosphoshikimate + ADP + H(+) [RHEA:13121]
Step 6 of 7: 3-phosphoshikimate 1-carboxyvinyltransferase (EC 2.5.1.19). Genes: aroA (C7456_104226, A0A316I8Q1)
  3-phosphoshikimate + phosphoenolpyruvate = 5-O-(1-carboxyvinyl)-3-phosphoshikimate + phosphate [RHEA:21256]
Step 7 of 7: chorismate synthase (EC 4.2.3.5). Genes: aroC (C7456_10925, A0A316IDB2)
  5-O-(1-carboxyvinyl)-3-phosphoshikimate = chorismate + phosphate [RHEA:21020]

Pathway: chorismate biosynthesis (metabolic intermediate biosynthesis) in Fulvimonas soli.
